Protein sumoylation in Cladophialophora immunda

Class: Protein modification. Proteins placed by automatic annotation (unreviewed entries).

Other members. Genes: PV07_06840 (A0A0D1ZGP2), PV07_12746 (A0A0D2BTS6), PV07_08434 (A0A0D2C404), PV07_00649 (A0A0D2CVB0)
